Cell cycle organisation > mitosis and meiosis > chromatin condensation > condensin I complex > component CAP-G
Lotus japonicus, MapMan bin assignment (PLAZA 5.0)

Identifier: 13.3.1.2.2
Parent bin: Cell cycle organisation > mitosis and meiosis > chromatin condensation > condensin I complex

Genes assigned to this bin (1):
- Lj6g0003323
